Inositol phosphate metabolism - Candidatus Methylomirabilis oxygeniifera
KEGG pathway mox00562
Organism: Candidatus Methylomirabilis oxygeniifera (Prokaryotes > Bacteria > Bacteria incertae sedis > Methylomirabilis)
Genes are placed on KEGG's reference pathway by orthology. The organism may not use every step.
Class: Metabolism > Carbohydrate metabolism

## Reactions
  1D-myo-Inositol 3-phosphate => myo-Inositol. 1D-myo-Inositol 3-phosphate + H2O <=> myo-Inositol + Orthophosphate (R01187, EC 3.1.3.25). Catalysed by myo-inositol-1(or 4)-monophosphatase: suhB (DAMO_0010).
  Inositol 1-phosphate => myo-Inositol. Inositol 1-phosphate + H2O <=> myo-Inositol + Orthophosphate (R01185, EC 3.1.3.25). Catalysed by myo-inositol-1(or 4)-monophosphatase: suhB.
  Glycerone phosphate => D-Glyceraldehyde 3-phosphate. D-Glyceraldehyde 3-phosphate <=> Glycerone phosphate (R01015, EC 5.3.1.1). Catalysed by triosephosphate isomerase (TIM): tpiA (DAMO_0342).
  1D-myo-Inositol 3-phosphate => CDP-1L-myo-inositol. CTP + 1D-myo-Inositol 3-phosphate <=> Diphosphate + CDP-1L-myo-inositol (R09669, EC 2.7.7.74). Catalysed by 1L-myo-inositol 1-phosphate cytidylyltransferase / CDP-L-myo-inositol myo-inositolphosphotransferase: DAMO_2608.
  CDP-1L-myo-inositol + 1D-myo-Inositol 3-phosphate => Bis(1L-myo-inositol)-3,1'-phosphate 1-phosphate. CDP-1L-myo-inositol + 1D-myo-Inositol 3-phosphate <=> CMP + Bis(1L-myo-inositol)-3,1'-phosphate 1-phosphate (R09670, EC 2.7.8.34). Catalysed by 1L-myo-inositol 1-phosphate cytidylyltransferase / CDP-L-myo-inositol myo-inositolphosphotransferase: DAMO_2608.
  myo-Inositol 4-phosphate => myo-Inositol. myo-Inositol 4-phosphate + H2O <=> myo-Inositol + Orthophosphate (R01186, EC 3.1.3.25). Catalysed by myo-inositol-1(or 4)-monophosphatase: suhB.
  D-Glucose 6-phosphate <=> 1D-myo-Inositol 3-phosphate (R07324, EC 5.5.1.4). Catalysed by myo-inositol-1-phosphate synthase: DAMO_2607.

## Compounds on the reference map, across all species
Acetyl-CoA; D-Glucose 6-phosphate; Glycerone phosphate; D-Glyceraldehyde 3-phosphate; myo-Inositol; D-Glucuronate; 3-Oxopropanoate; D-Tagaturonate; 1,2-Diacyl-sn-glycerol; 2,4,6/3,5-Pentahydroxycyclohexanone; Inositol 1-phosphate; 1-Phosphatidyl-D-myo-inositol; Phytic acid; 1D-myo-Inositol 1,4-bisphosphate; 1D-myo-Inositol 1,3,4-trisphosphate; D-myo-Inositol 1,4,5-trisphosphate; 1D-myo-Inositol 1,3,4,5-tetrakisphosphate; 1-Phosphatidyl-1D-myo-inositol 4-phosphate; 1D-myo-Inositol 1,3,4,5,6-pentakisphosphate; myo-Inositol 4-phosphate; D-Bornesitol; L-Bornesitol; 1D-myo-Inositol 3-phosphate; D-myo-Inositol 1,3-bisphosphate; D-myo-Inositol 3,4-bisphosphate; 3D-3,5/4-Trihydroxycyclohexane-1,2-dione; 1D-myo-Inositol 1,3,4,6-tetrakisphosphate; 1D-myo-Inositol 3,4,5,6-tetrakisphosphate; 1-Phosphatidyl-1D-myo-inositol 3-phosphate; D-myo-Inositol 1,2,4,5,6-pentakisphosphate; Inositol 1,2,3,5,6-pentakisphosphate; 1-Phosphatidyl-D-myo-inositol 4,5-bisphosphate; Phosphatidylinositol-3,4,5-trisphosphate; scyllo-Inositol; 2-Deoxy-5-keto-D-gluconic acid; 2-Deoxy-5-keto-D-gluconic acid 6-phosphate; 1-Phosphatidyl-1D-myo-inositol 3,4-bisphosphate; 1D-myo-Inositol 1,4,5,6-tetrakisphosphate; 1-Phosphatidyl-1D-myo-inositol 3,5-bisphosphate; 1-Phosphatidyl-1D-myo-inositol 5-phosphate; 5-Deoxy-D-glucuronate; CDP-1L-myo-inositol; Bis(1L-myo-inositol)-3,1'-phosphate 1-phosphate; 1D-chiro-Inositol; 1-Keto-D-chiro-inositol; 3-Dehydro-scyllo-inosose; 5-Dehydro-L-gluconate

## Related pathways
  Glycolysis / Gluconeogenesis; Citrate cycle (TCA cycle); Pentose and glucuronate interconversions; Glycerophospholipid metabolism
